# Two-component system - Neomoorella carbonis
KEGG pathway ncj02020
Organism: Neomoorella carbonis (Prokaryotes > Bacteria > Clostridia > Neomoorella)
Derived from the reference map by orthology, which does not show that the pathway is active here.
Only part of this genome's gene assignments is listed here.
Class: Environmental Information Processing > Signal transduction

[Interactions and regulation (reference wiring, genes placed by orthology)]
* Orthophosphate is linked to phoR (relation type not given).
* degS activates degU by phosphorylation.
* Potassium cation activates kdpD.
* kdpD activates kdpE by phosphorylation.
* kdpE induces expression of kdpA, kdpB and kdpC.
* Oxygen is linked to resE (relation type not given).
* cheA_1/cheA_2 activates cheB_1/cheB_2 by phosphorylation.
* btsS/ypdA activates lytR_1/lytR_2 by phosphorylation.

[Genes]
* MCACP_01460: NAD-dependent malic enzyme [K00027; EC 1.1.1.38]
* appC (MCACP_23270): (GenBank) Cytochrome bd-II ubiquinol oxidase subunit 1 [K00425; EC 7.1.1.7]
* cydB (MCACP_23280): (GenBank) Cytochrome bd-I ubiquinol oxidase subunit 2 [K00426; EC 7.1.1.7]
* cheR2 (MCACP_04110): (GenBank) Chemotaxis protein methyltransferase Cher2 [K00575; EC 2.1.1.80]
* cheR (MCACP_08460): (GenBank) Chemotaxis protein methyltransferase [K00575; EC 2.1.1.80]
* MCACP_23690: Acetyl-CoA acetyltransferase [K00626; EC 2.3.1.9]
* thlA (MCACP_25330): (GenBank) Acetyl-CoA acetyltransferase [K00626; EC 2.3.1.9]
* kdpA (MCACP_21240): potassium-transporting ATPase potassium-binding subunit [K01546]
* kdpB (MCACP_21230): (GenBank) Potassium-transporting ATPase ATP-binding subunit [K01547; EC 7.2.2.6]
* kdpC (MCACP_21220): potassium-transporting ATPase KdpC subunit [K01548]
* citE_1 (MCACP_01450): (GenBank) Citrate lyase subunit beta [K01644; EC 4.1.3.34]
* citE_2 (MCACP_11280): (GenBank) Citrate lyase subunit beta [K01644; EC 4.1.3.34]
* mnaA (MCACP_26910): (GenBank) UDP-N-acetylglucosamine 2-epimerase [K01791; EC 5.1.3.14]
* glnA_1 (MCACP_14920): (GenBank) Glutamine synthetase [K01915; EC 6.3.1.2]
* glnA_2 (MCACP_15160): (GenBank) Glutamine synthetase [K01915; EC 6.3.1.2]
* glnA_3 (MCACP_15180): (GenBank) Glutamine synthetase [K01915; EC 6.3.1.2]
* glnA_4 (MCACP_19580): (GenBank) Glutamine synthetase [K01915; EC 6.3.1.2]
* pstS (MCACP_04460): phosphate transport system substrate-binding protein [K02040]
* MCACP_17850: hypothetical protein [K02283; EC 7.4.2.8]
* MCACP_18020: hypothetical protein [K02283; EC 7.4.2.8]
* dnaA (MCACP_00010): chromosomal replication initiator protein [K02313]
* sigD (MCACP_08390): RNA polymerase sigma factor FliA [K02405]
* MCACP_07930: hypothetical protein [K02406]
* spo0F (MCACP_27100): two-component system, response regulator, stage 0 sporulation protein F [K02490]
* pomA_1 (MCACP_04410): chemotaxis protein MotA [K02556]
* pomA_2 (MCACP_08260): chemotaxis protein MotA [K02556]
* MCACP_17810: hypothetical protein [K02651]
* rpoN (MCACP_02760): RNA polymerase sigma-54 factor [K03092]
* cheA_1 (MCACP_03830): (GenBank) Chemotaxis protein CheA [K03407; EC 2.7.13.3]
* cheA_2 (MCACP_04120): (GenBank) Chemotaxis protein CheA [K03407; EC 2.7.13.3]
* cheB_1 (MCACP_03840): (GenBank) Protein-glutamate methylesterase/protein-glutamine glutaminase [K03412; EC 3.1.1.61, 3.5.1.44]
* cheB_2 (MCACP_04100): (GenBank) Protein-glutamate methylesterase/protein-glutamine glutaminase [K03412; EC 3.1.1.61, 3.5.1.44]
* csrA (MCACP_07880): carbon storage regulator [K03563]
* glnB_1 (MCACP_02100): nitrogen regulatory protein P-II 1 [K04751]
* glnB_4 (MCACP_06210): nitrogen regulatory protein P-II 1 [K04751]
* htrB (MCACP_27200): (GenBank) Serine protease Do-like HtrB [K04771; EC 3.4.21.107]
* phoR (MCACP_27980): (GenBank) Alkaline phosphatase synthesis sensor protein PhoR [K07636; EC 2.7.13.3]
* kdpD (MCACP_21210): (GenBank) Sensor protein KdpD [K07646; EC 2.7.13.3]
* resE (MCACP_08730): (GenBank) Sensor histidine kinase ResE [K07651; EC 2.7.13.3]
* kdpE (MCACP_21200): two-component system, OmpR family, KDP operon response regulator KdpE [K07667]
* mprA (MCACP_13030): two-component system, OmpR family, response regulator MprA [K07669]
* degU (MCACP_10280): two-component system, NarL family, response regulator DegU [K07692]
* spo0A (MCACP_16560): two-component system, response regulator, stage 0 sporulation protein A [K07699]
* btsS (MCACP_24420): (GenBank) Sensor histidine kinase BtsS [K07704; EC 2.7.13.3]
* ypdA (MCACP_25650): (GenBank) Sensor histidine kinase YpdA [K07704; EC 2.7.13.3]
* lytR_1 (MCACP_21190): two-component system, LytTR family, response regulator LytT [K07705]
* lytR_2 (MCACP_24430): two-component system, LytTR family, response regulator LytT [K07705]
* degS (MCACP_16000): (GenBank) Signal transduction histidine-protein kinase/phosphatase DegS [K07777; EC 2.7.13.3]
* fnr (MCACP_08700): CRP/FNR family transcriptional regulator, cyclic AMP receptor protein [K10914]
* siaM (MCACP_11250): TRAP-type transport system large permease protein [K11690]
* siaT (MCACP_03630): TRAP-type transport system permease protein [K21393]
